Organism: Yersinia pestis CO92
Source: YPES214092Cyc 21.5 (computationally predicted pathway/genome database)

Reaction steps:
1. citrate + an acetyl-holo [citrate lyase acyl-carrier protein] => a citryl-holo [citrate lyase acyl-carrier protein] + acetate (EC 2.8.3.10)
   enzyme: citrate lyase subunit beta, encoded by YPO1928
2. a citryl-holo [citrate lyase acyl-carrier protein] => oxaloacetate + an acetyl-holo [citrate lyase acyl-carrier protein] (EC 4.1.3.34)
   enzyme: citrate lyase subunit beta, encoded by YPO1928

Genes (1): ripC

The pathway described above is: citrate degradation

Identifier: PWY-6038
Pathway class: Carboxylates Degradation
Evidence: computational
